UMP biosynthesis via salvage pathway in Botrytis tulipae

Class: Pyrimidine metabolism. Proteins placed by automatic annotation (unreviewed entries).

Sub-pathway: UMP from uridine
Step 1 of 1: uridine/cytidine kinase (EC 2.7.1.48). Genes: BTUL_0036g00660 (A0A4Z1ETN7)
  cytidine + ATP = CMP + ADP + H(+) [RHEA:24674]
  uridine + ATP = UMP + ADP + H(+) [RHEA:16825]
